One subsystem of EMBL GEMs Lactobacillus curieae CCTCC M 2011381, a genome-scale metabolic model of Lactobacillus curieae CCTCC M 2011381: 6 reactions and 3 genes.
The model file names no subsystems; reactions are grouped by the subsystem or pathway that their identifiers have in BiGG, VMH, KEGG or MetaCyc, so a group may be only a fragment of its pathway.

1. R R  butanediol dehydrogenase, EC 1.1.1.4
   NAD+ + R R 2 3 Butanediol ⇌ H+ + NADH + R Acetoin  (cytosol)
   Genes: WP_035166373.1

2. Acetoin dehydrogenase, EC 1.1.1.303
   NAD+ + R Acetoin → H+ + NADH + Diacetyl  (cytosol)
   Genes: WP_035165883.1

3. Acetoin dehydrogenase
   NADP+ + R Acetoin → H+ + NADPH + Diacetyl  (cytosol)
   Genes: WP_035165883.1

4. Butyrate kinase, EC 2.7.2.7
   ATP + Butyrate (n-C4:0) → ADP + Butanoyl phosphate  (cytosol)

5. Phosphate butyryltransferase, EC 2.3.1.19
   Butanoyl-CoA + Phosphate ⇌ CoA + Butanoyl phosphate  (cytosol)
   Genes: WP_035167463.1

6. HCO3 equilibration reaction, EC 4.2.1.1
   CO2 + H2O ⇌ H+ + Bicarbonate  (cytosol)
   Genes: none (spontaneous)

Genes: WP_035165883.1, WP_035166373.1, WP_035167463.1

Subsystem: Butanoate metabolism